A KEGG organism pathway
Organism: Arcobacter porcinus (Prokaryotes > Bacteria > Campylobacterota > Arcobacter)
The steps and any description are KEGG's general ones. This genome's genes are matched to them by orthology.

Genes:
* APORC_1175: two-component system response regulator [K18344]
* ddlA (APORC_0560): D-alanine--D-alanine ligase [K01921; EC 6.3.2.4]
* alr (APORC_0636): alanine racemase [K01775; EC 5.1.1.1]
* murF (APORC_0562): D-alanyl-D-alanine-adding enzyme [K01929; EC 6.3.2.10]
* mraY (APORC_1649): phospho-N-acetylmuramoyl-pentapeptide transferase [K01000; EC 2.7.8.13]
* murG (APORC_0488): N-acetylglucosaminyl transferase [K02563; EC 2.4.1.227]

Name of this pathway: Vancomycin resistance - Arcobacter porcinus
KEGG pathway apoc01502
Class: Human Diseases > Drug resistance: antimicrobial

Vancomycin (VCM) is a glycopeptide antibiotic agent that inhibits the synthesis of peptidolgycan in the production of bacterial cell walls. It is active in most Gram-positive bacteria and acts by binding to the D-Ala-D-Ala C-terminus of pentapeptide, thus blocking the addition of subunits to the peptidoglycan backbone. The resistance to VCM was first described among enterococci in the late 1980s in Europe. Subsequently, vancomycin-resistant enteococci (VRE) have been observed in many countries. The genes encoding resistance are carried on plasmids that can tranfer themselves from cell to cell and on tranponsons that can jump from plamids to the chromosome. Up to now, at least six resistance operon types are characterized, namely VanA, VanB, VanC, VanD, VanE and VanG. The VanA and VanB operons are detected on plasmids or in the chromosome, whereas the rest are found in the chromosome. In addition, Streptomyces, which is non-pathogenic, non-glycopeptide-producing actinomycete, also shows high-level resistance to VCM. In Streptomyces, novel genes (vanK and vanJ) are characterized with no counterparts found in the resistance clusters of pathogenic bacteria. The expression of vancomycin resistance pathway is induced by the VanS-VanR two component system, and D-Ala-D-Lac or D-Ala-D-Ser dipsipeptides are formed in place of D-Ala-D-Ala dipeptide. Thus, VCM cannot bind to pentadepsipeptide[D-Lac] or pentadepsipeptide[D-Ser]. The D-Ala-D-Lac variation shows high levels of resistance to VCM, especially in VanA type, wheras the D-Ala-D-Ser variation shows low levels of resistance. The modified pepidoglycan can interact with cross-linking enzymes (PBPs), thus cell wall is successfully formed.
